Vitamin B6 metabolism in Anaerostipes sp 3 2 56FAA
Subsystem of AGORA2 Anaerostipes sp 3 2 56FAA, a genome-scale metabolic model of Anaerostipes sp 3 2 56FAA, version 2.01. It holds 8 reactions and 14 genes.

1. Erythrose 4-phosphate dehydrogenase (E4PD), EC 1.2.1.72
   D-Erythrose 4-phosphate + H2O + NAD+ ⇌ 4-Phospho-D-erythronate + 2 H+ + NADH  (cytosol)
   Genes: 665937.3.3353.peg

2. Erythronate 4-phosphate (4per) dehydrogenase (PERD), EC 1.1.1.290
   4-Phospho-D-erythronate + NAD+ ⇌ H+ + NADH + 2-Oxo-3-hydroxy-4-phosphobutanoate  (cytosol)
   Genes: 665937.3.2050_4.peg or 665937.3.2564_4.peg or 665937.3.2957_4.peg or 665937.3.32_4.peg or 665937.3.3309_4.peg or 665937.3.633_4.peg or 665937.3.952_4.peg

3. O-Phospho-4-hydroxy-L-threonine:2-oxoglutarate aminotransferase (OHPBAT), EC 2.6.1.52
   L-glutamate + 2-Oxo-3-hydroxy-4-phosphobutanoate ⇌ 2-Oxoglutarate + O-Phospho-4-hydroxy-L-threonine  (cytosol)
   Genes: 665937.3.1007.peg

4. 4-Hydroxy-L-threonine synthase (4HTHRS), EC 4.2.3.1
   H2O + O-Phospho-4-hydroxy-L-threonine → 4-Hydroxy-L-threonine + phosphate  (cytosol)
   Genes: 665937.3.peg.67

5. Pyridoxine biosynthesis glutamine amidotransferase (PLPS), EC 2.4.2.-
   Glyceraldehyde 3-phosphate + L-glutamine + D-ribulose 5-phosphate(2-) → L-glutamate + 3 H2O + H+ + phosphate + Pyridoxal 5-phosphate  (cytosol)
   Genes: 665937.3.peg.888 and 665937.3.peg.889

6. Pyridoxamine Kinase (PYDAMK), EC 2.7.1.35
   ATP + Pyridoxamine → ADP + H+ + Pyridoxamine 5-phosphate  (cytosol)
   Genes: 665937.3.peg.286

7. Pyridoxal Kinase (PYDXK), EC 2.7.1.35
   ATP + Pyridoxal → ADP + H+ + Pyridoxal 5-phosphate  (cytosol)
   Genes: 665937.3.286_11.peg

8. Pyridoxine Kinase (PYDXNK), EC 2.7.1.35
   ATP + Pyridoxine → ADP + H+ + Pyridoxine 5-phosphate  (cytosol)
   Genes: 665937.3.peg.286

Genes: 665937.3.peg.67, 665937.3.3353.peg, 665937.3.1007.peg, 665937.3.2050_4.peg, 665937.3.2564_4.peg, 665937.3.2957_4.peg, 665937.3.32_4.peg, 665937.3.3309_4.peg, 665937.3.633_4.peg, 665937.3.952_4.peg, 665937.3.peg.888, 665937.3.peg.889, 665937.3.peg.286, 665937.3.286_11.peg